JAZF1: predicted functional interactions
Reactome functional interaction network. Organism: Homo sapiens.

- JAZF1 has a predicted functional interaction (classifier score) with CFL1 (0.91), EPC1 (0.93), NR2C1 (0.96), NR2C2 (0.92), SUZ12 (0.93).